Peptidoglycan biosynthesis in Streptococcus pasteurianus ATCC 43144

Class: Cell wall biogenesis. Proteins placed by automatic annotation (unreviewed entries).

Member: tetrahydrofolate synthase (EC 6.3.2.17). Genes: fpgs (SGPB_1271, F5X210), folC (SGPB_1087, F5X6W2)
  (6S)-5,6,7,8-tetrahydrofolyl-(gamma-L-Glu)(n) + L-glutamate + ATP = (6S)-5,6,7,8-tetrahydrofolyl-(gamma-L-Glu)(n+1) + ADP + phosphate + H(+) [RHEA:10580]
Member: D-alanine--D-alanine ligase (EC 6.3.2.4). Genes: ddl (SGPB_0527, F5X5E9)
  2 D-alanine + ATP = D-alanyl-D-alanine + ADP + phosphate + H(+) [RHEA:11224]
Member: UDP-N-acetylmuramate dehydrogenase (EC 1.3.1.98). Genes: murB (SGPB_1082, F5X6V7)
  UDP-N-acetyl-alpha-D-muramate + NADP(+) = UDP-N-acetyl-3-O-(1-carboxyvinyl)-alpha-D-glucosamine + NADPH + H(+) [RHEA:12248]
Member: glutamate racemase (EC 5.1.1.3). Genes: murI (SGPB_1611, F5X2X7)
  L-glutamate = D-glutamate [RHEA:12813]
Member: UDP-N-acetylmuramoyl-L-alanine--D-glutamate ligase (EC 6.3.2.9). Genes: murD (SGPB_0472, F5X596)
  UDP-N-acetyl-alpha-D-muramoyl-L-alanine + D-glutamate + ATP = UDP-N-acetyl-alpha-D-muramoyl-L-alanyl-D-glutamate + ADP + phosphate + H(+) [RHEA:16429]
Member: UDP-N-acetylmuramoyl-L-alanyl-D-glutamate--L-lysine ligase (EC 6.3.2.7). Genes: murE.2 (SGPB_1578, F5X2U4)
  UDP-N-acetyl-alpha-D-muramoyl-L-alanyl-D-glutamate + L-lysine + ATP = UDP-N-acetyl-alpha-D-muramoyl-L-alanyl-gamma-D-glutamyl-L-lysine + ADP + phosphate + H(+) [RHEA:17969]
Member: UDP-N-acetylglucosamine 1-carboxyvinyltransferase (EC 2.5.1.7). Genes: murA.1 (SGPB_0639, F5X5P5), murA.2 (SGPB_0658, F5X5R3)
  phosphoenolpyruvate + UDP-N-acetyl-alpha-D-glucosamine = UDP-N-acetyl-3-O-(1-carboxyvinyl)-alpha-D-glucosamine + phosphate [RHEA:18681]
Member: phospho-N-acetylmuramoyl-pentapeptide-transferase (EC 2.7.8.13). Genes: mraY (SGPB_0369, F5X508)
  UDP-N-acetyl-alpha-D-muramoyl-L-alanyl-gamma-D-glutamyl-L-lysyl-D-alanyl-D-alanine + di-trans,octa-cis-undecaprenyl phosphate = Mur2Ac(oyl-L-Ala-gamma-D-Glu-L-Lys-D-Ala-D-Ala)-di-trans,octa-cis-undecaprenyl diphosphate + UMP [RHEA:21920]
Member: undecaprenyldiphospho-muramoylpentapeptide beta-N-acetylglucosaminyltransferase (EC 2.4.1.227). Genes: murG (SGPB_0473, F5X597)
  Mur2Ac(oyl-L-Ala-gamma-D-Glu-L-Lys-D-Ala-D-Ala)-di-trans,octa-cis-undecaprenyl diphosphate + UDP-N-acetyl-alpha-D-glucosamine = beta-D-GlcNAc-(1->4)-Mur2Ac(oyl-L-Ala-gamma-D-Glu-L-Lys-D-Ala-D-Ala)-di-trans,octa-cis-undecaprenyl diphosphate + UDP + H(+) [RHEA:23192]
Member: UDP-N-acetylmuramate--L-alanine ligase (EC 6.3.2.8). Genes: murC (SGPB_1635, F5X300)
  UDP-N-acetyl-alpha-D-muramate + L-alanine + ATP = UDP-N-acetyl-alpha-D-muramoyl-L-alanine + ADP + phosphate + H(+) [RHEA:23372]
Member: UDP-N-acetylmuramoyl-tripeptide--D-alanyl-D-alanine ligase (EC 6.3.2.10). Genes: murF (SGPB_0529, F5X5F1)
  D-alanyl-D-alanine + UDP-N-acetyl-alpha-D-muramoyl-L-alanyl-gamma-D-glutamyl-meso-2,6-diaminopimelate + ATP = UDP-N-acetyl-alpha-D-muramoyl-L-alanyl-gamma-D-glutamyl-meso-2,6-diaminopimeloyl-D-alanyl-D-alanine + ADP + phosphate + H(+) [RHEA:28374]
  UDP-N-acetyl-alpha-D-muramoyl-L-alanyl-gamma-D-glutamyl-L-lysine + D-alanyl-D-alanine + ATP = UDP-N-acetyl-alpha-D-muramoyl-L-alanyl-gamma-D-glutamyl-L-lysyl-D-alanyl-D-alanine + ADP + phosphate + H(+) [RHEA:16085]
Member: lipid II isoglutaminyl synthase (glutamine-hydrolyzing) (EC 6.3.5.13); glutaminase (EC 3.5.1.2). Genes: cobQ (SGPB_1357, F5X288)
  beta-D-GlcNAc-(1->4)-Mur2Ac(oyl-L-Ala-gamma-D-Glu-L-Lys-D-Ala-D-Ala)-di-trans,octa-cis-undecaprenyl diphosphate + L-glutamine + ATP + H2O = beta-D-GlcNAc-(1->4)-Mur2Ac(oyl-L-Ala-D-isoglutaminyl-L-Lys-D-Ala-D-Ala)-di-trans,octa-cis-undecaprenyl diphosphate + L-glutamate + ADP + phosphate + H(+) [RHEA:57928]
  L-glutamine + H2O = L-glutamate + NH4(+) [RHEA:15889]
Member: lipid II isoglutaminyl synthase (glutamine-hydrolyzing) (EC 6.3.5.13). Genes: murE.1 (SGPB_1356, F5X287)
  beta-D-GlcNAc-(1->4)-Mur2Ac(oyl-L-Ala-gamma-D-Glu-L-Lys-D-Ala-D-Ala)-di-trans,octa-cis-undecaprenyl diphosphate + L-glutamine + ATP + H2O = beta-D-GlcNAc-(1->4)-Mur2Ac(oyl-L-Ala-D-isoglutaminyl-L-Lys-D-Ala-D-Ala)-di-trans,octa-cis-undecaprenyl diphosphate + L-glutamate + ADP + phosphate + H(+) [RHEA:57928]
  beta-D-GlcNAc-(1->4)-Mur2Ac(oyl-L-Ala-gamma-D-O-P-Glu-L-Lys-D-Ala-D-Ala)-di-trans,octa-cis-undecaprenyl diphosphate + NH4(+) = beta-D-GlcNAc-(1->4)-Mur2Ac(oyl-L-Ala-D-isoglutaminyl-L-Lys-D-Ala-D-Ala)-di-trans,octa-cis-undecaprenyl diphosphate + phosphate + H(+) [RHEA:57932]
  beta-D-GlcNAc-(1->4)-Mur2Ac(oyl-L-Ala-gamma-D-Glu-L-Lys-D-Ala-D-Ala)-di-trans,octa-cis-undecaprenyl diphosphate + ATP = beta-D-GlcNAc-(1->4)-Mur2Ac(oyl-L-Ala-gamma-D-O-P-Glu-L-Lys-D-Ala-D-Ala)-di-trans,octa-cis-undecaprenyl diphosphate + ADP [RHEA:59488]
Other members. Genes: dacA (SGPB_0275, F5X4R9)
